Organism: Oryza brachyantha
Source: MapMan bin assignment (PLAZA 5.0)

Assembly protein (1):
- OB01G32320

NDC80 outer complex (5):
LOC102711415, OB05G10800, LOC102718104, LOC102703835, LOC102721441

Center protein (1):
LOC102713047

MapMan bin: Cell cycle organisation > mitosis and meiosis > chromosome segregation > kinetochore proteins
Identifier: 13.3.2.3
Parent bin: Cell cycle organisation > mitosis and meiosis > chromosome segregation
Child terms with annotated genes: Cell cycle organisation > mitosis and meiosis > chromosome segregation > kinetochore proteins > kinetochore assembly protein (CENP-C) (1); Cell cycle organisation > mitosis and meiosis > chromosome segregation > kinetochore proteins > NDC80 outer kinetochore complex (5); Cell cycle organisation > mitosis and meiosis > chromosome segregation > kinetochore proteins > center kinetochore protein (Mis12) (1)
